# Biosynthesis of various plant secondary metabolites - Actinoplanes sichuanensis
KEGG pathway asic00999
Organism: Actinoplanes sichuanensis (Prokaryotes > Bacteria > Actinomycetota > Actinoplanes)
Derived from the reference map by orthology, which does not show that the pathway is active here.
Class: Metabolism > Biosynthesis of other secondary metabolites

Reactions:
L-Methionine => S-Adenosyl-L-methionine. Orthophosphate + Diphosphate + S-Adenosyl-L-methionine <=> ATP + L-Methionine + H2O (R00177, EC 2.5.1.6). Catalysed by S-adenosylmethionine synthetase: metK (Q0Z83_107890).
cis-beta-D-Glucosyl-2-hydroxycinnamate => cis-2-Hydroxycinnamate. cis-beta-D-Glucosyl-2-hydroxycinnamate + H2O <=> cis-2-Hydroxycinnamate + D-Glucose (R04998, EC 3.2.1.21). Catalysed by beta-glucosidase: Q0Z83_108320, Q0Z83_019350, Q0Z83_029690, Q0Z83_058400, Q0Z83_058970, Q0Z83_069860, Q0Z83_072790, Q0Z83_075920, Q0Z83_077960; beta-glucosidase: Q0Z83_093280, Q0Z83_105520, Q0Z83_027620, Q0Z83_048670, Q0Z83_084420.
